Organism: Sphaeramia orbicularis. Proteins placed by automatic annotation (unreviewed entries).

Member: tRNA (guanine(46)-N(7))-methyltransferase (EC 2.1.1.33). Genes: METTL1 (A0A673BKM1)
  guanosine(46) in tRNA + S-adenosyl-L-methionine = N(7)-methylguanosine(46) in tRNA + S-adenosyl-L-homocysteine [RHEA:42708]
Other members. Genes: wdr4 (A0A672ZF67)

Pathway: N(7)-methylguanine-tRNA biosynthesis (trna modification) in Sphaeramia orbicularis.
